Phosphatidylethanolamine biosynthesis in Platysternon megacephalum

Class: Phospholipid metabolism. Proteins placed by automatic annotation (unreviewed entries).

Other members. Genes: DR999_PMT19149 (A0A4D9DUJ4), DR999_PMT16719 (A0A4D9E299), DR999_PMT11430 (A0A4D9EHM5)
